DNA damage response > mismatch repair (MMR) > MLH1-PMS1 heterodimer > component PMS1
Triticum aestivum, MapMan bin assignment (PLAZA 5.0)

Identifier: 14.7.2.2
Parent bin: DNA damage response > mismatch repair (MMR) > MLH1-PMS1 heterodimer

Genes assigned to this bin (3):
- LOC123127556 (DNA mismatch repair protein PMS1)
- LOC123137302 (DNA mismatch repair protein PMS1)
- LOC123144674 (DNA mismatch repair protein PMS1)
